FAD biosynthesis in Rathayibacter tanaceti

Class: Cofactor biosynthesis. Proteins placed by automatic annotation (unreviewed entries).

Sub-pathway: FAD from FMN
Step 1 of 1: FAD synthase (EC 2.7.7.2); riboflavin kinase (EC 2.7.1.26). Genes: ribF (ACH61_02330, A0A166HGI7)
  FMN + ATP + H(+) = FAD + diphosphate [RHEA:17237]
  riboflavin + ATP = FMN + ADP + H(+) [RHEA:14357]
